Methane metabolism - Clostridium cochlearium
KEGG pathway ccoh00680
Organism: Clostridium cochlearium (Prokaryotes > Bacteria > Clostridia > Clostridium)
Derived from the reference map by orthology, which does not show that the pathway is active here.
Class: Metabolism > Energy metabolism

Methane is metabolized principally by methanotrophs and methanogens in the global carbon cycle. Methanotrophs consume methane as the only source of carbon, while methanogens produce methane as a metabolic byproduct. Methylotrophs, which are microorganisms that can obtain energy for growth by oxidizing one-carbon compounds, such as methanol and methane, are situated between methanotrophs and methanogens. Methanogens can obtain energy for growth by converting a limited number of substrates to methane under anaerobic conditions. Three types of methanogenic pathways are known: CO2 to methane, methanol to methane, and acetate to methane. Methanogens use 2-mercaptoethanesulfonate (CoM; coenzyme M) as the terminal methyl carrier in methanogenesis and have four enzymes for CoM biosynthesis. Coenzyme B-Coenzyme M heterodisulfide reductase (Hdr), requiring for the final reaction steps of methanogenic pathway, is divided into two types: cytoplasmic HdrABC in most methanogens and membrane-bound HdrED in Methanosarcina species. In methanotrophs and methyltrophs methane is oxidized to form formaldehyde, which is at the diverging point for further oxidation to CO2 for energy source and assimilation for biosynthesis. There are three pathways that convert formaldehyde to C2 or C3 compounds: serine pathway, ribulose monophosphate pathway, and xylulose monophosphate pathway. The first two pathways are found in prokaryotes and the third is found in yeast. As a special case of methylotrophs, various amines can be used as carbon sources in trimethylamine metabolism.

## Formaldehyde assimilation, ribulose monophosphate pathway (module M00345, partly present)
Step 1: D-Ribulose 5-phosphate + Formaldehyde => D-arabino-Hex-3-ulose 6-phosphate. Reaction R05338. No gene is listed for this step.
Step 2: D-arabino-Hex-3-ulose 6-phosphate => D-Fructose 6-phosphate. Reaction R05339. No gene is listed for this step.
Step 3: D-Fructose 6-phosphate => D-Fructose 1,6-bisphosphate. ATP + D-Fructose 6-phosphate <=> ADP + D-Fructose 1,6-bisphosphate (R00756, EC 2.7.1.11). Catalysed by 6-phosphofructokinase 1: pfkA (SAMEA4530647_2190).
Step 4: D-Fructose 1,6-bisphosphate <=> D-Glyceraldehyde 3-phosphate. D-Fructose 1,6-bisphosphate <=> Glycerone phosphate + D-Glyceraldehyde 3-phosphate (R01068, EC 4.1.2.13). Catalysed by fructose-bisphosphate aldolase, class II: fba (SAMEA4530647_0208).

## Further reactions
2-Phospho-D-glycerate <=> Phosphoenolpyruvate. 2-Phospho-D-glycerate <=> Phosphoenolpyruvate + H2O (R00658, EC 4.2.1.11). Catalysed by enolase 1/2/3: eno (SAMEA4530647_0249).
Acetate <=> Acetyl phosphate. ATP + Acetate <=> ADP + Acetyl phosphate (R00315, EC 2.7.2.1). Catalysed by acetate kinase: ackA (SAMEA4530647_1053).
Acetyl phosphate <=> Acetyl-CoA. Acetyl-CoA + Orthophosphate <=> CoA + Acetyl phosphate (R00230, EC 2.3.1.8). Catalysed by phosphate acetyltransferase: eutD (SAMEA4530647_1052).
(2R)-O-Phospho-3-sulfolactate => (2R)-3-Sulfolactate. (2R)-O-Phospho-3-sulfolactate + H2O <=> (2R)-3-Sulfolactate + Orthophosphate (R05789, EC 3.1.3.71). Catalysed by 2-phosphosulfolactate phosphatase: comB (SAMEA4530647_2393).
D-Fructose 1,6-bisphosphate => D-Fructose 6-phosphate. D-Fructose 1,6-bisphosphate + H2O <=> D-Fructose 6-phosphate + Orthophosphate (R00762, EC 3.1.3.11). Catalysed by fructose-1,6-bisphosphatase II: glpX (SAMEA4530647_0831); fructose-1,6-bisphosphatase III: fbp (SAMEA4530647_0506).
3-Phospho-D-glycerate => 3-Phosphonooxypyruvate. 3-Phospho-D-glycerate + NAD+ <=> 3-Phosphonooxypyruvate + NADH + H+ (R01513, EC 1.1.1.95). Catalysed by D-3-phosphoglycerate dehydrogenase / 2-oxoglutarate reductase: serA (SAMEA4530647_0585).
CO2 <=> CO. CO + H2O + 2 Oxidized ferredoxin <=> CO2 + 2 Reduced ferredoxin + 2 H+ (R07157, EC 1.2.7.4). Catalysed by anaerobic carbon-monoxide dehydrogenase catalytic subunit: cooS1_1 (SAMEA4530647_0946).
2-Phospho-D-glycerate <=> 3-Phospho-D-glycerate (R01518, EC 5.4.2.12). Catalysed by 2,3-bisphosphoglycerate-independent phosphoglycerate mutase: gpmI (SAMEA4530647_0248).
Acetyl-CoA => Pyruvate. 2 Reduced ferredoxin + Acetyl-CoA + CO2 + 2 H+ <=> 2 Oxidized ferredoxin + Pyruvate + CoA (R01196, EC 1.2.7.1). Catalysed by pyruvate ferredoxin oxidoreductase alpha subunit: porA_3 (SAMEA4530647_2227); pyruvate ferredoxin oxidoreductase beta subunit: porB (SAMEA4530647_2226); pyruvate ferredoxin oxidoreductase delta subunit: porD (SAMEA4530647_2228); pyruvate ferredoxin oxidoreductase gamma subunit: porC (SAMEA4530647_2229).

## Compounds on the reference map, across all species
CO2; Pyruvate; Acetyl-CoA; Acetate; Oxaloacetate; Glycine; Glyoxylate; Formate; L-Serine; Formaldehyde; Phosphoenolpyruvate; L-Tyrosine; D-Fructose 6-phosphate; Tetrahydrofolate; Glycerone phosphate; D-Glyceraldehyde 3-phosphate; Methanol; 5,10-Methylenetetrahydrofolate; (S)-Malate; Hydroxypyruvate; Glycerone; 3-Phospho-D-glycerate; D-Ribulose 5-phosphate; Methylamine; Acetyl phosphate; D-Xylulose 5-phosphate; CO; D-Glycerate; 2-Oxoadipate; D-Fructose 1,6-bisphosphate; Tyramine; Dimethylamine; Trimethylamine; Sulfoacetaldehyde; 2-Phospho-D-glycerate; Methanofuran; Coenzyme F420; Formylmethanofuran; O-Phospho-L-serine; S-Formylglutathione; N-Methyl-L-glutamate; Reduced coenzyme F420; Trimethylamine N-oxide; 5,6,7,8-Tetrahydromethanopterin; 5-Formyl-5,6,7,8-tetrahydromethanopterin; Methane; 3-Phosphonooxypyruvate; Coenzyme M; 2-(Methylthio)ethanesulfonate; 5,10-Methenyltetrahydromethanopterin; L-Malyl-CoA; 5,10-Methylenetetrahydromethanopterin; 5-Methyl-5,6,7,8-tetrahydromethanopterin; Coenzyme B; 5-Amino-6-(1-D-ribitylamino)uracil; Coenzyme M 7-mercaptoheptanoylthreonine-phosphate heterodisulfide; 3-Sulfopyruvate; D-arabino-Hex-3-ulose 6-phosphate; (2R)-O-Phospho-3-sulfolactate; (2R)-3-Sulfolactate; S-(Hydroxymethyl)glutathione; (R)-(Homo)2-citrate; 2-Oxopimelate; 2-Oxosuberate; 7-Oxoheptanoic acid; 7-Mercaptoheptanoic acid; 7-Mercaptoheptanoylthreonine; (-)-threo-Iso(homo)2-citrate; (R)-(Homo)3-citrate; (-)-threo-Iso(homo)3-citrate; 5-Methyl-H4SPT; Tetrahydrosarcinapterin; Coenzyme F420-3; Coenzyme F420-1; Coenzyme F420-0; 7,8-Didemethyl-8-hydroxy-5-deazariboflavin; (2S)-Lactyl-2-diphospho-5'-guanosine; (2S)-2-Phospholactate; cis-(Homo)2-aconitate; cis-(Homo)3-aconitate; gamma-Glutamyltyramine; (5-Formylfuran-3-yl)methyl phosphate; [5-(Aminomethyl)furan-3-yl]methyl phosphate; [5-(Aminomethyl)furan-3-yl]methyl diphosphate; (4-{4-[2-(gamma-L-Glutamylamino)ethyl]phenoxymethyl}furan-2-yl)methanamine; 5-Amino-5-(4-hydroxybenzyl)-6-(D-ribitylimino)-5,6-dihydrouracil; Dehydro coenzyme F420-0; Enolpyruvoyl-2-diphospho-5'-guanosine

## Related pathways
Glycolysis / Gluconeogenesis; Pentose phosphate pathway; Glycine, serine and threonine metabolism; Lysine biosynthesis; Glyoxylate and dicarboxylate metabolism; Other carbon fixation pathways; Riboflavin metabolism; Folate biosynthesis; Nitrogen metabolism; Sulfur metabolism
